Organism: Bacillus mesophilus. Proteins placed by automatic annotation (unreviewed entries).

Sub-pathway: N(2)-acetyl-L-ornithine from L-glutamate
Step 1 of 4: amino-acid N-acetyltransferase (EC 2.3.1.1); glutamate N-acetyltransferase (EC 2.3.1.35). Genes: argJ (G4D63_16440, A0A6M0QAD3)
  L-glutamate + acetyl-CoA = N-acetyl-L-glutamate + CoA + H(+) [RHEA:24292]
  N(2)-acetyl-L-ornithine + L-glutamate = N-acetyl-L-glutamate + L-ornithine [RHEA:15349]
Step 2 of 4: acetylglutamate kinase (EC 2.7.2.8). Genes: argB (G4D63_16445, A0A6M0QAI9)
  N-acetyl-L-glutamate + ATP = N-acetyl-L-glutamyl 5-phosphate + ADP [RHEA:14629]
Step 3 of 4: N-acetyl-gamma-glutamyl-phosphate reductase (EC 1.2.1.38). Genes: argC (G4D63_16435, A0A6M0QAK3)
  N-acetyl-L-glutamate 5-semialdehyde + phosphate + NADP(+) = N-acetyl-L-glutamyl 5-phosphate + NADPH + H(+) [RHEA:21588]
Step 4 of 4: acetylornithine transaminase (EC 2.6.1.11). Genes: argD (G4D63_16450, A0A6M0QAG1)
  N(2)-acetyl-L-ornithine + 2-oxoglutarate = N-acetyl-L-glutamate 5-semialdehyde + L-glutamate [RHEA:18049]

Sub-pathway: carbamoyl phosphate from bicarbonate
Step 1 of 1: carbamoyl-phosphate synthase (glutamine-hydrolyzing) (EC 6.3.5.5). Genes: carA (G4D63_00985, A0A6M0Q2A8), carA (G4D63_16455, A0A6M0QAQ7)
  hydrogencarbonate + L-glutamine + 2 ATP + H2O = carbamoyl phosphate + L-glutamate + 2 ADP + phosphate + 2 H(+) [RHEA:18633]
  L-glutamine + H2O = L-glutamate + NH4(+) [RHEA:15889]
Step 1 of 1: carbamoyl-phosphate synthase (glutamine-hydrolyzing) (EC 6.3.5.5); carbamoyl-phosphate synthase (ammonia) (EC 6.3.4.16). Genes: carB (G4D63_00980, A0A6M0Q1T2), carB (G4D63_16460, A0A6M0QDU4)
  hydrogencarbonate + L-glutamine + 2 ATP + H2O = carbamoyl phosphate + L-glutamate + 2 ADP + phosphate + 2 H(+) [RHEA:18633]
  hydrogencarbonate + NH4(+) + 2 ATP = carbamoyl phosphate + 2 ADP + phosphate + 2 H(+) [RHEA:18029]

Sub-pathway: L-arginine from L-ornithine and carbamoyl phosphate
Step 2 of 3: argininosuccinate synthase (EC 6.3.4.5). Genes: argG (G4D63_16470, A0A6M0QCS7)
  L-citrulline + L-aspartate + ATP = 2-(N(omega)-L-arginino)succinate + AMP + diphosphate + H(+) [RHEA:10932]
Step 3 of 3: argininosuccinate lyase (EC 4.3.2.1). Genes: argH (G4D63_16475, A0A6M0QAD9)
  2-(N(omega)-L-arginino)succinate = fumarate + L-arginine [RHEA:24020]

Not placed at a step:
Other members. Genes: argR (G4D63_07305, A0A6M0Q7T0)

Pathway: L-arginine biosynthesis (amino-acid biosynthesis) in Bacillus mesophilus.
